Cytoskeleton organisation > plastid movement > motility factor (CHUP)
Eragrostis curvula, MapMan bin assignment (PLAZA 5.0)

Identifier: 20.5.1
Parent bin: Cytoskeleton organisation > plastid movement

Genes assigned to this bin (1):
- EJB05_36417
